Organism: Oryza sativa ssp. indica
Source: MapMan bin assignment (PLAZA 5.0)

Subgroup 1 (1):
OsR498G0407603300.01

Subgroup 2 (2):
OsR498G0204224400.01, OsR498G0408764200.01

Subgroup 3 (2):
OsR498G0816569600.01, OsR498G0409463700.01

MapMan bin: Protein homeostasis > autophagy > phagophore expansion > ATG8-binding cargo receptor activities
Identifier: 19.3.3.1
Parent bin: Protein homeostasis > autophagy > phagophore expansion
Child terms with annotated genes: Protein homeostasis > autophagy > phagophore expansion > ATG8-binding cargo receptor activities > cargo receptor protein (ATI1/2) (1); Protein homeostasis > autophagy > phagophore expansion > ATG8-binding cargo receptor activities > cargo receptor protein (NBR1) (2); Protein homeostasis > autophagy > phagophore expansion > ATG8-binding cargo receptor activities > cargo receptor protein (PUX7/8/9/13) (2)
